Organism: Actinocrinis puniceicyclus. Proteins placed by automatic annotation (unreviewed entries).

Member: aconitate hydratase (EC 4.2.1.3). Genes: acnA (KGA66_08465, A0A8J7WNH3), KGA66_24710 (A0A8J7WUY0)
  citrate = D-threo-isocitrate [RHEA:10336]
Member: 3-isopropylmalate dehydratase (EC 4.2.1.33). Genes: leuC (KGA66_19495, A0A8J8BDH1)
  (2R,3S)-3-isopropylmalate = (2S)-2-isopropylmalate [RHEA:32287]
Other members. Genes: KGA66_29470 (A0A8J8BED6)

Pathway: propanoate degradation (organic acid metabolism) in Actinocrinis puniceicyclus.
